Pathway: Phosphotransferase system (PTS) - Comamonas antarctica
KEGG pathway aant02060
Organism: Comamonas antarctica (Prokaryotes > Bacteria > Betaproteobacteria > Comamonas)
Derived from the reference map by orthology, which does not show that the pathway is active here.
Class: Environmental Information Processing > Membrane transport

## Interactions and regulation (reference wiring, genes placed by orthology)
* ptsP activates HUK68_17945 [ptsH] by phosphorylation.
* HUK68_17945 [ptsH] activates HUK68_17950 [manXa] by phosphorylation.
* HUK68_17950 [manXa] is linked to D-Mannose 6-phosphate (relation type not given).
* D-Mannose is linked to HUK68_17950 [manXa] (relation type not given).
* Nitrogen is linked to HUK68_00815 [ptsN] (relation type not given).

## Genes
* ptsP (HUK68_17940): phosphoenolpyruvate--protein phosphotransferase [K08483; EC 2.7.3.9]
* HUK68_17945: HPr family phosphocarrier protein [K02784]
* HUK68_17950: PTS fructose transporter subunit IIA [K02793; EC 2.7.1.191]
* HUK68_00815: PTS sugar transporter subunit IIA [K02806; EC 2.7.1.-]
